Organism: Chania multitudinisentens RB-25, genome GCF_000520015.2 (Gammaproteobacteria); 12 of 21 orthologous groups of one pathway present.

- SUI1, Translation initiation factor 1 (eIF-1/SUI1) (COG0023): Z042_RS15470 (WP_024910780.1, 108 aa)
- TufA, Translation elongation factor EF-Tu, a GTPase (COG0050): Z042_RS02550 (WP_025297190.1, 394 aa), Z042_RS05975 (WP_025297183.1, 394 aa)
- Pth, Peptidyl-tRNA hydrolase (COG0193; EC 3.1.1.29): Z042_RS14475 (WP_024910971.1, 196 aa)
- PrfA, Protein chain release factor RF1 (COG0216): Z042_RS14505 (WP_024910965.1, 361 aa)
- Efp, Translation elongation factor P (EF-P)/translation initiation factor 5A (eIF-5A) (COG0231): Z042_RS01630 (WP_024910565.1, 188 aa), Z042_RS12745 (WP_024911352.1, 190 aa)
- Tsf, Translation elongation factor EF-Ts (COG0264): Z042_RS09880 (WP_024910154.1, 283 aa)
- FusA, Translation elongation factor EF-G, a GTPase (COG0480): Z042_RS05970 (WP_024914453.1, 702 aa)
- InfB, Translation initiation factor IF-2, a GTPase (COG0532): Z042_RS00900 (WP_024912457.1, 897 aa)
- PrfB, Protein chain release factor PrfB (COG1186): Z042_RS08680 (WP_024909922.1, 205 aa), Z042_RS09310 (WP_154666930.1, 365 aa), Z042_RS09985 (WP_024910174.1, 137 aa)
- eRF1, Peptide chain release factor 1 (eRF1) (COG1503): Z042_RS16150 (WP_024913135.1, 367 aa)
- SelB, Selenocysteine-specific translation elongation factor SelB (COG3276): Z042_RS03710 (WP_024912852.1, 613 aa)
- PrfC, Peptide chain release factor RF-3 (COG4108): Z042_RS23665 (WP_024912075.1, 529 aa)
Not found in this genome: InfC (COG0290), InfA (COG0361), SUI2 (COG1093), GCD2 (COG1184), GCD7 (COG1601), TIF6 (COG1976), EFB1 (COG2092), TEF1 (COG5256), GCD11 (COG5257)

Pathway or system: Translation factors.
